A KEGG organism pathway
Organism: Streptomyces cyaneogriseus (Prokaryotes > Bacteria > Actinomycetota > Streptomyces)
Genes are placed on KEGG's reference pathway by orthology. The organism may not use every step.

Reaction sequence 1 (genes listed for only part of it):
1) Tetrahydrofolate <=> 5,10-Methylenetetrahydrofolate. 5,10-Methylenetetrahydrofolate + Glycine + H2O <=> Tetrahydrofolate + L-Serine (R00945, EC 2.1.2.1). Catalysed by glycine hydroxymethyltransferase: TU94_22400, TU94_23050, TU94_20200.
2) 5,10-Methylenetetrahydrofolate <=> 5,10-Methenyltetrahydrofolate. 5,10-Methylenetetrahydrofolate + NADP+ <=> 5,10-Methenyltetrahydrofolate + NADPH (R01220, EC 1.5.1.5). Catalysed by methylenetetrahydrofolate dehydrogenase (NADP+) / methenyltetrahydrofolate cyclohydrolase: TU94_20040.
3) 5,10-Methenyltetrahydrofolate <=> 10-Formyltetrahydrofolate. 5,10-Methenyltetrahydrofolate + H2O <=> 10-Formyltetrahydrofolate + H+ (R01655, EC 3.5.4.9). Catalysed by methylenetetrahydrofolate dehydrogenase (NADP+) / methenyltetrahydrofolate cyclohydrolase: TU94_20040.
4) 10-Formyltetrahydrofolate <=> Tetrahydrofolate. Reaction R00943. No gene is listed for this step.

Further reactions:
* 5-Methyltetrahydrofolate <=> Tetrahydrofolate. 5-Methyltetrahydrofolate + L-Homocysteine <=> Tetrahydrofolate + L-Methionine (R00946, EC 2.1.1.13). Catalysed by 5-methyltetrahydrofolate--homocysteine methyltransferase: TU94_06965.
* Tetrahydrofolate <=> 5,10-Methylenetetrahydrofolate. [Protein]-S8-aminomethyldihydrolipoyllysine + Tetrahydrofolate <=> Dihydrolipoylprotein + 5,10-Methylenetetrahydrofolate + Ammonia (R04125, EC 2.1.2.10). Catalysed by glycine cleavage system T protein (aminomethyltransferase): TU94_23060.
* 5,10-Methylenetetrahydrofolate <=> Tetrahydrofolate. 5,10-Methylenetetrahydrofolate + dUMP + NADPH + H+ <=> Tetrahydrofolate + dTMP + NADP+ (R06613, EC 2.1.1.148). Catalysed by thymidylate synthase (FAD): TU94_24305.
* 5,10-Methylenetetrahydrofolate => 5-Methyltetrahydrofolate. 5-Methyltetrahydrofolate + NAD+ <=> 5,10-Methylenetetrahydrofolate + NADH + H+ (R07168, EC 1.5.1.54). Catalysed by methylenetetrahydrofolate reductase (NADH): TU94_09105.
* 5,10-Methenyltetrahydrofolate => Folinic acid. Folinic acid <=> 5,10-Methenyltetrahydrofolate + H2O (R02300, EC 2.1.2.10). Catalysed by glycine cleavage system T protein (aminomethyltransferase): TU94_23060.
* Folinic acid => 5,10-Methenyltetrahydrofolate. ATP + Folinic acid + H+ <=> ADP + Orthophosphate + 5,10-Methenyltetrahydrofolate (R02301, EC 6.3.3.2). Catalysed by 5-formyltetrahydrofolate cyclo-ligase: TU94_13975.
* 5,10-Methenyltetrahydrofolate => Tetrahydrofolate. 5'-Phosphoribosylglycinamide + 5,10-Methenyltetrahydrofolate + H2O <=> 5'-Phosphoribosyl-N-formylglycinamide + Tetrahydrofolate (R04326, EC 2.1.2.2). Catalysed by phosphoribosylglycinamide formyltransferase 1: TU94_20015.
* 10-Formyltetrahydrofolate => Tetrahydrofolate. 10-Formyltetrahydrofolate + H2O <=> Formate + Tetrahydrofolate (R00944, EC 3.5.1.10). Catalysed by formyltetrahydrofolate deformylase: purU (TU94_14470).
* 10-Formyltetrahydrofolate => Tetrahydrofolate. L-Methionyl-tRNA + 10-Formyltetrahydrofolate <=> Tetrahydrofolate + N-Formylmethionyl-tRNA (R03940, EC 2.1.2.9). Catalysed by methionyl-tRNA formyltransferase: TU94_06045.
* 10-Formyltetrahydrofolate <=> Tetrahydrofolate. 10-Formyltetrahydrofolate + 5'-Phosphoribosylglycinamide <=> Tetrahydrofolate + 5'-Phosphoribosyl-N-formylglycinamide (R04325, EC 2.1.2.2). Catalysed by phosphoribosylglycinamide formyltransferase 1: TU94_20015.
* 10-Formyltetrahydrofolate <=> Tetrahydrofolate. 10-Formyltetrahydrofolate + 1-(5'-Phosphoribosyl)-5-amino-4-imidazolecarboxamide <=> Tetrahydrofolate + 1-(5'-Phosphoribosyl)-5-formamido-4-imidazolecarboxamide (R04560, EC 2.1.2.3). Catalysed by phosphoribosylaminoimidazolecarboxamide formyltransferase / IMP cyclohydrolase: purH (TU94_20020).

This pathway is One carbon pool by folate - Streptomyces cyaneogriseus.
KEGG pathway scw00670
Class: Metabolism > Metabolism of cofactors and vitamins

Modules complete in this genome:
* Cysteine biosynthesis, homocysteine + serine => cysteine (M00338)
* Glycine cleavage system (M00621)
